# Polyamine metabolism > polyamine conjugation > polyamine N-acetyltransferase (NATA)

Organism: Glycine max
Source: MapMan bin assignment (MapMan store resource 533)

Genes assigned to this bin (2):
- glyma.02g156700
- LOC100782562 (probable acetyltransferase NATA1-like)

Identifier: 8.4.3
Parent bin: Polyamine metabolism > polyamine conjugation
